(S)-3-hydroxy-3-methylglutaryl-CoA degradation in Cochlearius cochlearius

Class: Metabolic intermediate metabolism. Proteins placed by automatic annotation (unreviewed entries).

Sub-pathway: acetoacetate from (S)-3-hydroxy-3-methylglutaryl-CoA
Step 1 of 1: hydroxymethylglutaryl-CoA lyase (EC 4.1.3.4). Genes: Hmgcl (COCCOC_R01620, A0A7K8P363), Hmgcll1 (COCCOC_R00391, A0A7K8P9Z0)
  (3S)-3-hydroxy-3-methylglutaryl-CoA = acetoacetate + acetyl-CoA [RHEA:24404]
